Organism: Devosia crocina. Proteins placed by automatic annotation (unreviewed entries).

Sub-pathway: glycine from L-serine
Step 1 of 1: glycine hydroxymethyltransferase (EC 2.1.2.1). Genes: glyA (SAMN05216456_2027, A0A1I7NJU2)
  (6R)-5,10-methylene-5,6,7,8-tetrahydrofolate + glycine + H2O = (6S)-5,6,7,8-tetrahydrofolate + L-serine [RHEA:15481]

Pathway: glycine biosynthesis (amino-acid biosynthesis) in Devosia crocina.
